Oleispira_sp__MAG_03__testmultiplegenomes_RAST_fbamodel_SEED_model (TheMEMOLab/SalmonMicrobialGenomeAtlas_SMGA): Transport
Organism: Oleispira sp.
114 reactions and 77 genes.
The model file names no subsystems; reactions are grouped by the subsystem or pathway that their identifiers have in BiGG, VMH, KEGG or MetaCyc, so a group may be only a fragment of its pathway.

1. Transport of dicarboxylates extracellular, EC 2.A.56.-.-
   H+ [extracellular_0] + Fumarate [extracellular_0] <-> H+ [cytosol_0] + Fumarate [cytosol_0]
   Genes: Oleispira_sp._MAG_03__testmultiplegenomes.RAST.CDS.647

2. hydrogenase (ubiquinone-8: 2 protons) (periplasm), EC 1.18.99.1
   2 H+ [cytosol_0] + H2 [cytosol_0] + Ubiquinone-8 [cytosol_0] -> 2 H+ [extracellular_0] + Ubiquinol-8 [cytosol_0]
   Genes: Oleispira_sp._MAG_03__testmultiplegenomes.RAST.CDS.99

3. NAD(P) transhydrogenase (periplasm), EC 1.6.1.1
   NADH [cytosol_0] + NADP [cytosol_0] + 2 H+ [extracellular_0] -> NAD [cytosol_0] + NADPH [cytosol_0] + 2 H+ [cytosol_0]
   Genes: Oleispira_sp._MAG_03__testmultiplegenomes.RAST.CDS.769 or (Oleispira_sp._MAG_03__testmultiplegenomes.RAST.CDS.2836 or Oleispira_sp._MAG_03__testmultiplegenomes.RAST.CDS.768) or Oleispira_sp._MAG_03__testmultiplegenomes.RAST.CDS.770 or Oleispira_sp._MAG_03__testmultiplegenomes.RAST.CDS.2120

4. Ammonia transport via diffusion
   NH3 [extracellular_0] <-> NH3 [cytosol_0]
   Genes: Oleispira_sp._MAG_03__testmultiplegenomes.RAST.CDS.1465 or Oleispira_sp._MAG_03__testmultiplegenomes.RAST.CDS.725

5. phosphate transporting ATPase, EC 3.6.3.27, 3.A.1.7.-, 7.3.2.1
   H2O [cytosol_0] + ATP [cytosol_0] + Phosphate [extracellular_0] -> ADP [cytosol_0] + 2 Phosphate [cytosol_0] + H+ [cytosol_0]
   Genes: Oleispira_sp._MAG_03__testmultiplegenomes.RAST.CDS.919 or Oleispira_sp._MAG_03__testmultiplegenomes.RAST.CDS.918 or Oleispira_sp._MAG_03__testmultiplegenomes.RAST.CDS.916 or Oleispira_sp._MAG_03__testmultiplegenomes.RAST.CDS.917

6. Inorganic phosphate transporter, EC 2.A.20.-.-
   Phosphate [cytosol_0] + H+ [cytosol_0] -> Phosphate [extracellular_0] + H+ [extracellular_0]
   Genes: Oleispira_sp._MAG_03__testmultiplegenomes.RAST.CDS.555

7. Nitrate reductase (Menaquinol-8) (periplasm)
   2 H+ [cytosol_0] + Nitrate [cytosol_0] + Menaquinol 8 [cytosol_0] -> H2O [cytosol_0] + 2 H+ [extracellular_0] + Nitrite [cytosol_0] + Menaquinone 8 [cytosol_0]
   Genes: Oleispira_sp._MAG_03__testmultiplegenomes.RAST.CDS.3025 or (Oleispira_sp._MAG_03__testmultiplegenomes.RAST.CDS.3024 or Oleispira_sp._MAG_03__testmultiplegenomes.RAST.CDS.2822)

8. Nitrate reductase (Ubiquinol-8) (periplasm), EC 1.7.99.4
   2 H+ [cytosol_0] + Nitrate [cytosol_0] + Ubiquinol-8 [cytosol_0] -> H2O [cytosol_0] + 2 H+ [extracellular_0] + Nitrite [cytosol_0] + Ubiquinone-8 [cytosol_0]
   Genes: (Oleispira_sp._MAG_03__testmultiplegenomes.RAST.CDS.303 and Oleispira_sp._MAG_03__testmultiplegenomes.RAST.CDS.302) or Oleispira_sp._MAG_03__testmultiplegenomes.RAST.CDS.3025

9. D glucose transport via PEP Pyr PTS
   D-Glucose [extracellular_0] + Phosphoenolpyruvate [cytosol_0] -> Pyruvate [cytosol_0] + D-glucose-6-phosphate [cytosol_0]
   Genes: Oleispira_sp._MAG_03__testmultiplegenomes.RAST.CDS.399

10. phosphate transport inout via three Na plus symporter, EC 2.A.58.-.-
   Phosphate [extracellular_0] + 3 Na+ [extracellular_0] -> Phosphate [cytosol_0] + 3 Na+ [cytosol_0]
   Genes: Oleispira_sp._MAG_03__testmultiplegenomes.RAST.CDS.1602

11. sulfate transport in via proton symport, EC 2.A.53.-.-
   Sulfate [extracellular_0] + H+ [extracellular_0] <-> Sulfate [cytosol_0] + H+ [cytosol_0]
   Genes: Oleispira_sp._MAG_03__testmultiplegenomes.RAST.CDS.3032 or Oleispira_sp._MAG_03__testmultiplegenomes.RAST.CDS.216 or Oleispira_sp._MAG_03__testmultiplegenomes.RAST.CDS.2425

12. O2 transport via diffusion
   O2 [extracellular_0] -> O2 [cytosol_0]
   Genes: unknown gene

13. CO2 transporter via diffusion
   CO2 [extracellular_0] <-> CO2 [cytosol_0]
   Genes: unknown gene

14. Methane Transport
   Methane [extracellular_0] <-> Methane [cytosol_0]
   Genes: unknown gene

15. Proton sodium antiport
   2 H+ [cytosol_0] + Na+ [extracellular_0] <-> 2 H+ [extracellular_0] + Na+ [cytosol_0]
   Genes: Oleispira_sp._MAG_03__testmultiplegenomes.RAST.CDS.1285 or Oleispira_sp._MAG_03__testmultiplegenomes.RAST.CDS.1083 or (Oleispira_sp._MAG_03__testmultiplegenomes.RAST.CDS.2172 and Oleispira_sp._MAG_03__testmultiplegenomes.RAST.CDS.1573) or Oleispira_sp._MAG_03__testmultiplegenomes.RAST.CDS.1573 or Oleispira_sp._MAG_03__testmultiplegenomes.RAST.CDS.606 or Oleispira_sp._MAG_03__testmultiplegenomes.RAST.CDS.1591 or Oleispira_sp._MAG_03__testmultiplegenomes.RAST.CDS.1593 or Oleispira_sp._MAG_03__testmultiplegenomes.RAST.CDS.1592 or Oleispira_sp._MAG_03__testmultiplegenomes.RAST.CDS.2406 or Oleispira_sp._MAG_03__testmultiplegenomes.RAST.CDS.3236

16. hydrogen transport via diffusion (extracellular to periplasm)
   H2 [cytosol_0] <-> H2 [extracellular_0]
   Genes: unknown gene

17. H2Ot5
   H2O [extracellular_0] <-> H2O [cytosol_0]
   Genes: unknown gene

18. Transport of succinate extracellular, EC 2.A.56.-.-
   Succinate [extracellular_0] + H+ [extracellular_0] <-> Succinate [cytosol_0] + H+ [cytosol_0]
   Genes: Oleispira_sp._MAG_03__testmultiplegenomes.RAST.CDS.647

19. oligopeptide transporting ATPase, EC 3.6.3.23, 3.A.1.5.-
   H2O [cytosol_0] + ATP [cytosol_0] + L-alanylglycine [extracellular_0] -> ADP [cytosol_0] + Phosphate [cytosol_0] + H+ [cytosol_0] + L-alanylglycine [cytosol_0]
   Genes: Oleispira_sp._MAG_03__testmultiplegenomes.RAST.CDS.2540

20. Dipeptide transport via ABC system (ala-thr), EC 3.A.1.5.-
   H2O [cytosol_0] + ATP [cytosol_0] + ala-L-Thr-L [extracellular_0] -> ADP [cytosol_0] + Phosphate [cytosol_0] + H+ [cytosol_0] + ala-L-Thr-L [cytosol_0]
   Genes: Oleispira_sp._MAG_03__testmultiplegenomes.RAST.CDS.2540

21. phosphate ABC transporter permease protein
   PPi [cytosol_0] + H+ [cytosol_0] -> PPi [extracellular_0] + H+ [extracellular_0]
   Genes: Oleispira_sp._MAG_03__testmultiplegenomes.RAST.CDS.555

22. Dipeptide transport via ABC system (ala-glu), EC 3.A.1.5.-
   H2O [cytosol_0] + ATP [cytosol_0] + ala-L-glu-L [extracellular_0] -> ADP [cytosol_0] + Phosphate [cytosol_0] + H+ [cytosol_0] + ala-L-glu-L [cytosol_0]
   Genes: Oleispira_sp._MAG_03__testmultiplegenomes.RAST.CDS.2540

23. Cob(1)alamin transport via ABC system (periplasm), EC 3.6.3.33
   H2O [cytosol_0] + ATP [cytosol_0] + Cbl [extracellular_0] -> ADP [cytosol_0] + Phosphate [cytosol_0] + H+ [cytosol_0] + Cbl [cytosol_0]
   Genes: Oleispira_sp._MAG_03__testmultiplegenomes.RAST.CDS.2100

24. INSt2r
   H+ [extracellular_0] + Inosine [extracellular_0] <-> H+ [cytosol_0] + Inosine [cytosol_0]
   Genes: Oleispira_sp._MAG_03__testmultiplegenomes.RAST.CDS.1812

25. Urea-ABC transport
   H2O [cytosol_0] + ATP [cytosol_0] + Urea [extracellular_0] -> ADP [cytosol_0] + Phosphate [cytosol_0] + H+ [cytosol_0] + Urea [cytosol_0]
   Genes: Oleispira_sp._MAG_03__testmultiplegenomes.RAST.CDS.1470 or Oleispira_sp._MAG_03__testmultiplegenomes.RAST.CDS.1472 or Oleispira_sp._MAG_03__testmultiplegenomes.RAST.CDS.1469 or Oleispira_sp._MAG_03__testmultiplegenomes.RAST.CDS.1468 or Oleispira_sp._MAG_03__testmultiplegenomes.RAST.CDS.1471

26. Transport of cytidine extracellular
   H+ [extracellular_0] + Cytidine [extracellular_0] <-> H+ [cytosol_0] + Cytidine [cytosol_0]
   Genes: Oleispira_sp._MAG_03__testmultiplegenomes.RAST.CDS.1812

27. calcium transport in/out via proton antiporter, EC 2.A.19.-.-
   Ca2+ [cytosol_0] + H+ [extracellular_0] <-> Ca2+ [extracellular_0] + H+ [cytosol_0]
   Genes: Oleispira_sp._MAG_03__testmultiplegenomes.RAST.CDS.390

28. Transport of thymidine extracellular
   H+ [extracellular_0] + Thymidine [extracellular_0] <-> H+ [cytosol_0] + Thymidine [cytosol_0]
   Genes: Oleispira_sp._MAG_03__testmultiplegenomes.RAST.CDS.1812

29. oligopeptide transporting ATPase, EC 3.6.3.23, 3.A.1.5.-
   H2O [cytosol_0] + ATP [cytosol_0] + Cys-Gly [extracellular_0] -> ADP [cytosol_0] + Phosphate [cytosol_0] + H+ [cytosol_0] + Cys-Gly [cytosol_0]
   Genes: Oleispira_sp._MAG_03__testmultiplegenomes.RAST.CDS.2540

30. nickel transport via ABC system, EC 3.6.3.24, 7.2.2.i
   H2O [cytosol_0] + ATP [cytosol_0] + Ni2+ [extracellular_0] -> ADP [cytosol_0] + Phosphate [cytosol_0] + H+ [cytosol_0] + Ni2+ [cytosol_0]
   Genes: Oleispira_sp._MAG_03__testmultiplegenomes.RAST.CDS.2543

31. potassium irreversible transport via proton symporter, EC 2.A.37.-.-
   H+ [extracellular_0] + K+ [extracellular_0] <-> H+ [cytosol_0] + K+ [cytosol_0]
   Genes: Oleispira_sp._MAG_03__testmultiplegenomes.RAST.CDS.1553 or Oleispira_sp._MAG_03__testmultiplegenomes.RAST.CDS.1554

32. oligopeptide transporting ATPase, EC 3.6.3.23, 3.A.1.5.-
   H2O [cytosol_0] + ATP [cytosol_0] + Gly-Met [extracellular_0] -> ADP [cytosol_0] + Phosphate [cytosol_0] + H+ [cytosol_0] + Gly-Met [cytosol_0]
   Genes: Oleispira_sp._MAG_03__testmultiplegenomes.RAST.CDS.2540

33. cytochrome oxidase bo3 (ubiquinol-8: 2.5 protons)
   0.5 O2 [cytosol_0] + 2.5 H+ [cytosol_0] + Ubiquinol-8 [cytosol_0] -> H2O [cytosol_0] + 2.5 H+ [extracellular_0] + Ubiquinone-8 [cytosol_0]
   Genes: (Oleispira_sp._MAG_03__testmultiplegenomes.RAST.CDS.417 and Oleispira_sp._MAG_03__testmultiplegenomes.RAST.CDS.416) or (Oleispira_sp._MAG_03__testmultiplegenomes.RAST.CDS.98 and Oleispira_sp._MAG_03__testmultiplegenomes.RAST.CDS.99) or Oleispira_sp._MAG_03__testmultiplegenomes.RAST.CDS.851

34. Transport of deoxyadenosine extracellular
   H+ [extracellular_0] + Deoxyadenosine [extracellular_0] <-> H+ [cytosol_0] + Deoxyadenosine [cytosol_0]
   Genes: Oleispira_sp._MAG_03__testmultiplegenomes.RAST.CDS.1812

35. Uridine permease
   H+ [extracellular_0] + Uridine [extracellular_0] <-> H+ [cytosol_0] + Uridine [cytosol_0]
   Genes: Oleispira_sp._MAG_03__testmultiplegenomes.RAST.CDS.1812

36. Hexadecanoate transport via proton symport
   H+ [extracellular_0] + Palmitate [extracellular_0] <-> H+ [cytosol_0] + Palmitate [cytosol_0]
   Genes: Oleispira_sp._MAG_03__testmultiplegenomes.RAST.CDS.2778 or Oleispira_sp._MAG_03__testmultiplegenomes.RAST.CDS.2297

37. oligopeptide transporting ATPase, EC 3.6.3.23, 3.A.1.5.-
   H2O [cytosol_0] + ATP [cytosol_0] + ala-L-asp-L [extracellular_0] -> ADP [cytosol_0] + Phosphate [cytosol_0] + H+ [cytosol_0] + ala-L-asp-L [cytosol_0]
   Genes: Oleispira_sp._MAG_03__testmultiplegenomes.RAST.CDS.2540

38. Gly-Phe ABC transporters, EC 3.A.1.5.-
   H2O [cytosol_0] + ATP [cytosol_0] + Gly-Phe [extracellular_0] -> ADP [cytosol_0] + Phosphate [cytosol_0] + H+ [cytosol_0] + Gly-Phe [cytosol_0]
   Genes: Oleispira_sp._MAG_03__testmultiplegenomes.RAST.CDS.2540

39. Aspartate-H+ symport
   L-Aspartate [extracellular_0] + H+ [extracellular_0] <-> L-Aspartate [cytosol_0] + H+ [cytosol_0]
   Genes: Oleispira_sp._MAG_03__testmultiplegenomes.RAST.CDS.1601

40. Gly-Cys ABC transporters, EC 3.A.1.5.-
   H2O [cytosol_0] + ATP [cytosol_0] + Gly-Cys [extracellular_0] -> ADP [cytosol_0] + Phosphate [cytosol_0] + H+ [cytosol_0] + Gly-Cys [cytosol_0]
   Genes: Oleispira_sp._MAG_03__testmultiplegenomes.RAST.CDS.2540

41. Xanthine ion-coupled transport, EC 2.A.40.-.-
   H+ [extracellular_0] + XAN [extracellular_0] <-> H+ [cytosol_0] + XAN [cytosol_0]
   Genes: Oleispira_sp._MAG_03__testmultiplegenomes.RAST.CDS.1689 or Oleispira_sp._MAG_03__testmultiplegenomes.RAST.CDS.1689

42. oligopeptide transporting ATPase, EC 3.6.3.23, 3.A.1.5.-
   H2O [cytosol_0] + ATP [cytosol_0] + Gly-Gln [extracellular_0] -> ADP [cytosol_0] + Phosphate [cytosol_0] + H+ [cytosol_0] + Gly-Gln [cytosol_0]
   Genes: Oleispira_sp._MAG_03__testmultiplegenomes.RAST.CDS.2540

43. Heme transport via ABC system
   H2O [cytosol_0] + ATP [cytosol_0] + Heme [extracellular_0] -> ADP [cytosol_0] + Phosphate [cytosol_0] + Heme [cytosol_0] + H+ [cytosol_0]
   Genes: Oleispira_sp._MAG_03__testmultiplegenomes.RAST.CDS.1592 or Oleispira_sp._MAG_03__testmultiplegenomes.RAST.CDS.1591 or Oleispira_sp._MAG_03__testmultiplegenomes.RAST.CDS.1593

44. iron (II) transport via diffusion (extracellular to periplasm)
   Fe2+ [cytosol_0] <-> Fe2+ [extracellular_0]
   Genes: Oleispira_sp._MAG_03__testmultiplegenomes.RAST.CDS.3000

45. Gly-Try ABC transporters, EC 3.A.1.5.-
   H2O [cytosol_0] + ATP [cytosol_0] + Gly-Tyr [extracellular_0] -> ADP [cytosol_0] + Phosphate [cytosol_0] + H+ [cytosol_0] + Gly-Tyr [cytosol_0]
   Genes: Oleispira_sp._MAG_03__testmultiplegenomes.RAST.CDS.2540

46. sulfate transporting ATPase, EC 3.6.3.25
   H2O [cytosol_0] + ATP [cytosol_0] + Sulfate [extracellular_0] -> ADP [cytosol_0] + Phosphate [cytosol_0] + Sulfate [cytosol_0] + H+ [cytosol_0]
   Genes: Oleispira_sp._MAG_03__testmultiplegenomes.RAST.CDS.2751

47. ATP phosphohydrolase ferric ion transporting, EC 3.6.3.30, 7.2.2.e
   H2O [cytosol_0] + ATP [cytosol_0] + fe3 [extracellular_0] -> ADP [cytosol_0] + Phosphate [cytosol_0] + H+ [cytosol_0] + fe3 [cytosol_0]
   Genes: unknown gene

48. Tetradecanoate transport via proton symport
   H+ [extracellular_0] + Myristic acid [extracellular_0] <-> H+ [cytosol_0] + Myristic acid [cytosol_0]
   Genes: Oleispira_sp._MAG_03__testmultiplegenomes.RAST.CDS.2778 or Oleispira_sp._MAG_03__testmultiplegenomes.RAST.CDS.2297

49. phosphonate transporting ATPase, EC 3.6.3.28, 7.3.2.2
   H2O [cytosol_0] + ATP [cytosol_0] + Phosphonate [extracellular_0] -> ADP [cytosol_0] + Phosphate [cytosol_0] + H+ [cytosol_0] + Phosphonate [cytosol_0]
   Genes: Oleispira_sp._MAG_03__testmultiplegenomes.RAST.CDS.448 or Oleispira_sp._MAG_03__testmultiplegenomes.RAST.CDS.1765

50. cobalt (Co+2) transport via diffusion (extracellular to periplasm)
   Co2+ [cytosol_0] <-> Co2+ [extracellular_0]
   Genes: Oleispira_sp._MAG_03__testmultiplegenomes.RAST.CDS.3263

51. Guanosine ion-coupled transport
   H+ [extracellular_0] + Guanosine [extracellular_0] <-> H+ [cytosol_0] + Guanosine [cytosol_0]
   Genes: Oleispira_sp._MAG_03__testmultiplegenomes.RAST.CDS.1812

52. oligopeptide transporting ATPase, EC 3.6.3.23, 3.A.1.5.-
   H2O [cytosol_0] + ATP [cytosol_0] + Ala-Leu [extracellular_0] -> ADP [cytosol_0] + Phosphate [cytosol_0] + H+ [cytosol_0] + Ala-Leu [cytosol_0]
   Genes: Oleispira_sp._MAG_03__testmultiplegenomes.RAST.CDS.2540

53. cadminum transport out via antiport
   H+ [extracellular_0] + K+ [extracellular_0] + Cd2+ [cytosol_0] <-> H+ [cytosol_0] + K+ [cytosol_0] + Cd2+ [extracellular_0]
   Genes: Oleispira_sp._MAG_03__testmultiplegenomes.RAST.CDS.2419

54. ethanolamine transport in/out via proton symport, EC 2.A.3.5.-
   H+ [extracellular_0] + Aminoethanol [extracellular_0] <-> H+ [cytosol_0] + Aminoethanol [cytosol_0]
   Genes: Oleispira_sp._MAG_03__testmultiplegenomes.RAST.CDS.2515

55. oligopeptide transporting ATPase, EC 3.6.3.23
   H2O [cytosol_0] + ATP [cytosol_0] + gly-asp-L [extracellular_0] -> ADP [cytosol_0] + Phosphate [cytosol_0] + H+ [cytosol_0] + gly-asp-L [cytosol_0]
   Genes: Oleispira_sp._MAG_03__testmultiplegenomes.RAST.CDS.2540

56. cytochrome oxidase bd (menaquinol-8: 2 protons) (periplasm)
   0.5 O2 [cytosol_0] + 2 H+ [cytosol_0] + Menaquinol 8 [cytosol_0] -> H2O [cytosol_0] + 2 H+ [extracellular_0] + Menaquinone 8 [cytosol_0]
   Genes: Oleispira_sp._MAG_03__testmultiplegenomes.RAST.CDS.98 or Oleispira_sp._MAG_03__testmultiplegenomes.RAST.CDS.851 or Oleispira_sp._MAG_03__testmultiplegenomes.RAST.CDS.99 or Oleispira_sp._MAG_03__testmultiplegenomes.RAST.CDS.416 or Oleispira_sp._MAG_03__testmultiplegenomes.RAST.CDS.417

57. Dipeptide transport via ABC system (gly-pro-L), EC 3.A.1.5.-
   H2O [cytosol_0] + ATP [cytosol_0] + gly-pro-L [extracellular_0] -> ADP [cytosol_0] + Phosphate [cytosol_0] + H+ [cytosol_0] + gly-pro-L [cytosol_0]
   Genes: Oleispira_sp._MAG_03__testmultiplegenomes.RAST.CDS.2540

58. Gly-Leu ABC transporters, EC 3.A.1.5.-
   H2O [cytosol_0] + ATP [cytosol_0] + Gly-Leu [extracellular_0] -> ADP [cytosol_0] + Phosphate [cytosol_0] + H+ [cytosol_0] + Gly-Leu [cytosol_0]
   Genes: Oleispira_sp._MAG_03__testmultiplegenomes.RAST.CDS.2540

59. potassium transport out via proton antiport, EC 2.A.37.-.-
   H+ [extracellular_0] + K+ [cytosol_0] -> H+ [cytosol_0] + K+ [extracellular_0]
   Genes: Oleispira_sp._MAG_03__testmultiplegenomes.RAST.CDS.1227

60. Vitamin ABC transport
   H2O [cytosol_0] + ATP [cytosol_0] + Vitamin B12 [extracellular_0] -> ADP [cytosol_0] + Phosphate [cytosol_0] + H+ [cytosol_0] + Vitamin B12 [cytosol_0]
   Genes: Oleispira_sp._MAG_03__testmultiplegenomes.RAST.CDS.2100

61. choline transport via proton symport (periplasm)
   H+ [extracellular_0] + Choline [extracellular_0] <-> H+ [cytosol_0] + Choline [cytosol_0]
   Genes: Oleispira_sp._MAG_03__testmultiplegenomes.RAST.CDS.1129 or Oleispira_sp._MAG_03__testmultiplegenomes.RAST.CDS.1344

62. Dipeptide transport via ABC system (gly-glu)
   H2O [cytosol_0] + ATP [cytosol_0] + gly-glu-L [extracellular_0] -> ADP [cytosol_0] + Phosphate [cytosol_0] + H+ [cytosol_0] + gly-glu-L [cytosol_0]
   Genes: Oleispira_sp._MAG_03__testmultiplegenomes.RAST.CDS.2540

63. oligopeptide transporting ATPase, EC 3.6.3.23, 3.A.1.5.-
   H2O [cytosol_0] + ATP [cytosol_0] + Ala-Gln [extracellular_0] -> ADP [cytosol_0] + Phosphate [cytosol_0] + H+ [cytosol_0] + Ala-Gln [cytosol_0]
   Genes: Oleispira_sp._MAG_03__testmultiplegenomes.RAST.CDS.2540

64. Uracil permease, EC 2.A.40.-.-
   H+ [extracellular_0] + Uracil [extracellular_0] <-> H+ [cytosol_0] + Uracil [cytosol_0]
   Genes: Oleispira_sp._MAG_03__testmultiplegenomes.RAST.CDS.2452 or Oleispira_sp._MAG_03__testmultiplegenomes.RAST.CDS.2452

65. Dipeptide transport via ABC system (met-ala), EC 3.A.1.5.-
   H2O [cytosol_0] + ATP [cytosol_0] + met-L-ala-L [extracellular_0] -> ADP [cytosol_0] + Phosphate [cytosol_0] + H+ [cytosol_0] + met-L-ala-L [cytosol_0]
   Genes: Oleispira_sp._MAG_03__testmultiplegenomes.RAST.CDS.2540

66. Dipeptide transport via ABC system (gly-asn), EC 3.A.1.5.-
   H2O [cytosol_0] + ATP [cytosol_0] + gly-asn-L [extracellular_0] -> ADP [cytosol_0] + Phosphate [cytosol_0] + H+ [cytosol_0] + gly-asn-L [cytosol_0]
   Genes: Oleispira_sp._MAG_03__testmultiplegenomes.RAST.CDS.2540

67. Octadecanoate transport via proton symport
   H+ [extracellular_0] + ocdca [extracellular_0] <-> H+ [cytosol_0] + ocdca [cytosol_0]
   Genes: Oleispira_sp._MAG_03__testmultiplegenomes.RAST.CDS.2778 or Oleispira_sp._MAG_03__testmultiplegenomes.RAST.CDS.2297

68. Methanol diffusion
   Methanol [extracellular_0] <-> Methanol [cytosol_0]
   Genes: unknown gene

69. Potassium uptake, EC 1.A.1.-.-
   K+ [cytosol_0] -> K+ [extracellular_0]
   Genes: Oleispira_sp._MAG_03__testmultiplegenomes.RAST.CDS.3232 or Oleispira_sp._MAG_03__testmultiplegenomes.RAST.CDS.3393

70. oligopeptide transporting ATPase, EC 3.6.3.23, 3.A.1.5.-
   H2O [cytosol_0] + ATP [cytosol_0] + Ala-His [extracellular_0] -> ADP [cytosol_0] + Phosphate [cytosol_0] + H+ [cytosol_0] + Ala-His [cytosol_0]
   Genes: Oleispira_sp._MAG_03__testmultiplegenomes.RAST.CDS.2540

71. L lysine transport out via proton antiport reversible
   L-Lysine [cytosol_0] + H+ [extracellular_0] <-> L-Lysine [extracellular_0] + H+ [cytosol_0]
   Genes: Oleispira_sp._MAG_03__testmultiplegenomes.RAST.CDS.300

72. adenine transport in via proton symport
   H+ [extracellular_0] + Adenine [extracellular_0] <-> H+ [cytosol_0] + Adenine [cytosol_0]
   Genes: Oleispira_sp._MAG_03__testmultiplegenomes.RAST.CDS.1812

73. Adenosylcobalamin transport via ABC system (periplasm), EC 3.6.3.33
   H2O [cytosol_0] + ATP [cytosol_0] + Calomide [extracellular_0] -> ADP [cytosol_0] + Phosphate [cytosol_0] + H+ [cytosol_0] + Calomide [cytosol_0]
   Genes: Oleispira_sp._MAG_03__testmultiplegenomes.RAST.CDS.2100

74. Nicotinate transport Plasma membrane
   Niacin [extracellular_0] <-> Niacin [cytosol_0]
   Genes: unknown gene

75. HISt2
   H+ [extracellular_0] + L-Histidine [extracellular_0] <-> H+ [cytosol_0] + L-Histidine [cytosol_0]
   Genes: unknown gene

76. Branched chain amino acid:H+ symporter (Isoleucine)
   H+ [extracellular_0] + L-Isoleucine [extracellular_0] <-> L-Isoleucine [cytosol_0] + H+ [cytosol_0]
   Genes: unknown gene

77. L-tryptophan transport in via proton symport, EC 2.A.3.1.-
   L-Tryptophan [extracellular_0] + H+ [extracellular_0] <-> H+ [cytosol_0] + L-Tryptophan [cytosol_0]
   Genes: unknown gene

78. TYRt6, EC 2.A.3.1.-
   L-Tyrosine [extracellular_0] + H+ [extracellular_0] <-> H+ [cytosol_0] + L-Tyrosine [cytosol_0]
   Genes: unknown gene

79. glycine transport in/out via proton symport, EC 2.A.3.1.-
   H+ [extracellular_0] + Glycine [extracellular_0] <-> Glycine [cytosol_0] + H+ [cytosol_0]
   Genes: unknown gene

80. L-methionine reversible transport via proton symport
   H+ [extracellular_0] + L-Methionine [extracellular_0] <-> H+ [cytosol_0] + L-Methionine [cytosol_0]
   Genes: unknown gene

81. Pantothenate reversible transport via proton symport
   H+ [extracellular_0] + PAN [extracellular_0] <-> PAN [cytosol_0] + H+ [cytosol_0]
   Genes: unknown gene

82. SERt2, EC 2.A.42.-.-
   H+ [extracellular_0] + L-Serine [extracellular_0] <-> L-Serine [cytosol_0] + H+ [cytosol_0]
   Genes: unknown gene

83. THRt2
   H+ [extracellular_0] + L-Threonine [extracellular_0] <-> L-Threonine [cytosol_0] + H+ [cytosol_0]
   Genes: unknown gene

84. spermidine transport in via proton antiport
   Spermidine [cytosol_0] + H+ [extracellular_0] <-> Spermidine [extracellular_0] + H+ [cytosol_0]
   Genes: unknown gene

85. L-alanine transport in via proton symport
   L-Alanine [extracellular_0] + H+ [extracellular_0] <-> H+ [cytosol_0] + L-Alanine [cytosol_0]
   Genes: unknown gene

86. riboflavin transport in via proton symport
   Riboflavin [extracellular_0] + H+ [extracellular_0] <-> H+ [cytosol_0] + Riboflavin [cytosol_0]
   Genes: unknown gene

87. Thiamine transporter
   Thiamin [extracellular_0] + H+ [extracellular_0] <-> Thiamin [cytosol_0] + H+ [cytosol_0]
   Genes: unknown gene

88. PHEt6, EC 2.A.3.1.-
   H+ [extracellular_0] + L-Phenylalanine [extracellular_0] <-> L-Phenylalanine [cytosol_0] + H+ [cytosol_0]
   Genes: unknown gene

89. Branched chain amino acid:H+ symporter (Leucine)
   H+ [extracellular_0] + L-Leucine [extracellular_0] <-> H+ [cytosol_0] + L-Leucine [cytosol_0]
   Genes: unknown gene

90. L-asparagine transport in via proton symport
   L-Asparagine [extracellular_0] + H+ [extracellular_0] <-> H+ [cytosol_0] + L-Asparagine [cytosol_0]
   Genes: unknown gene

91. folate transport via proton simport
   H+ [extracellular_0] + Folate [extracellular_0] <-> H+ [cytosol_0] + Folate [cytosol_0]
   Genes: unknown gene

92. Pyridoxal transport
   Pyridoxal [extracellular_0] <-> Pyridoxal [cytosol_0]
   Genes: unknown gene

93. Biotin uptake
   H+ [extracellular_0] + BIOT [extracellular_0] <-> BIOT [cytosol_0] + H+ [cytosol_0]
   Genes: unknown gene

94. ARGt2
   L-Arginine [extracellular_0] + H+ [extracellular_0] <-> L-Arginine [cytosol_0] + H+ [cytosol_0]
   Genes: unknown gene

95. Transport of putrescine extracellular
   H+ [extracellular_0] + Putrescine [extracellular_0] <-> Putrescine [cytosol_0] + H+ [cytosol_0]
   Genes: unknown gene

96. L-cysteine reversible transport via proton symport
   H+ [extracellular_0] + L-Cysteine [extracellular_0] <-> H+ [cytosol_0] + L-Cysteine [cytosol_0]
   Genes: unknown gene

97. S adenosylmethionine permease SAM3
   S-Adenosyl-L-methionine [extracellular_0] + H+ [extracellular_0] <-> H+ [cytosol_0] + S-Adenosyl-L-methionine [cytosol_0]
   Genes: unknown gene

98. L-valine transport in via proton symport
   L-Valine [extracellular_0] + H+ [extracellular_0] <-> L-Valine [cytosol_0] + H+ [cytosol_0]
   Genes: unknown gene

99. L-glutamine reversible transport via proton symport
   H+ [extracellular_0] + L-Glutamine [extracellular_0] <-> H+ [cytosol_0] + L-Glutamine [cytosol_0]
   Genes: unknown gene

100. Chlorideproton antiport
   2 Cl- [extracellular_0] + H+ [cytosol_0] -> H+ [extracellular_0] + 2 Cl- [cytosol_0]
   Genes: unknown gene

101. manganese transport in via proton symport, EC 2.A.55.-.-
   Mn2+ [extracellular_0] + H+ [extracellular_0] -> Mn2+ [cytosol_0] + H+ [cytosol_0]
   Genes: unknown gene

102. Copper transporting ATPase, EC 3.6.3.-, 3.6.3.4, 3.A.3.-.-
   H2O [cytosol_0] + ATP [cytosol_0] + Cu2+ [cytosol_0] -> ADP [cytosol_0] + Phosphate [cytosol_0] + Cu2+ [extracellular_0] + H+ [cytosol_0]
   Genes: Oleispira_sp._MAG_03__testmultiplegenomes.RAST.CDS.1144 or Oleispira_sp._MAG_03__testmultiplegenomes.RAST.CDS.1143 or Oleispira_sp._MAG_03__testmultiplegenomes.RAST.CDS.434

103. Copper transport via ABC system
   H2O [cytosol_0] + ATP [cytosol_0] + Cu2+ [extracellular_0] -> ADP [cytosol_0] + Phosphate [cytosol_0] + Cu2+ [cytosol_0] + H+ [cytosol_0]
   Genes: Oleispira_sp._MAG_03__testmultiplegenomes.RAST.CDS.1144 or Oleispira_sp._MAG_03__testmultiplegenomes.RAST.CDS.434 or Oleispira_sp._MAG_03__testmultiplegenomes.RAST.CDS.1143

104. Nitrate reductase cytochrome-c type (2 protons translocated)
   3 H+ [extracellular_0] + Nitrate [cytosol_0] + Cytochrome-C-red [cytosol_0] -> H2O [cytosol_0] + Nitrite [cytosol_0] + Cytochrome-C-ox [cytosol_0]
   Genes: Oleispira_sp._MAG_03__testmultiplegenomes.RAST.CDS.2821 or Oleispira_sp._MAG_03__testmultiplegenomes.RAST.CDS.302 or Oleispira_sp._MAG_03__testmultiplegenomes.RAST.CDS.303 or Oleispira_sp._MAG_03__testmultiplegenomes.RAST.CDS.304 or Oleispira_sp._MAG_03__testmultiplegenomes.RAST.CDS.3025 or (Oleispira_sp._MAG_03__testmultiplegenomes.RAST.CDS.3024 or Oleispira_sp._MAG_03__testmultiplegenomes.RAST.CDS.2822)

105. cytochrome-c reductase (ubiquinol: 2 protons)
   2 Cytochrome-C-ox [cytosol_0] + Ubiquinol-8 [cytosol_0] -> 2 H+ [extracellular_0] + 2 Cytochrome-C-red [cytosol_0] + Ubiquinone-8 [cytosol_0]
   Genes: unknown gene

106. cytochrome-c oxidase (2 protons translocated)
   6 H+ [cytosol_0] + Cytochrome-C-red [cytosol_0] + 0.5 O2 [cytosol_0] -> Cytochrome-C-ox [cytosol_0] + 4 H+ [extracellular_0] + H2O [cytosol_0]
   Genes: unknown gene

107. Na plus Proline L symporter
   L-Proline [extracellular_0] + Na+ [extracellular_0] <-> L-Proline [cytosol_0] + Na+ [cytosol_0]
   Genes: Oleispira_sp._MAG_03__testmultiplegenomes.RAST.CDS.1999

108. L-proline transport in via proton symport
   L-Proline [cytosol_0] + H+ [cytosol_0] -> H+ [extracellular_0] + L-Proline [extracellular_0]
   Genes: unknown gene

109. Na plus glutamate symport
   L-Glutamate [extracellular_0] + Na+ [extracellular_0] <-> L-Glutamate [cytosol_0] + Na+ [cytosol_0]
   Genes: Oleispira_sp._MAG_03__testmultiplegenomes.RAST.CDS.1601

110. GLUt2
   L-Glutamate [cytosol_0] + H+ [cytosol_0] -> L-Glutamate [extracellular_0] + H+ [extracellular_0]
   Genes: Oleispira_sp._MAG_03__testmultiplegenomes.RAST.CDS.1601

111. zinc transport via ABC system, EC 3.A.1.15.-, 7.2.2.s
   H2O [cytosol_0] + ATP [cytosol_0] + Zn2+ [extracellular_0] -> ADP [cytosol_0] + Phosphate [cytosol_0] + Zn2+ [cytosol_0] + H+ [cytosol_0]
   Genes: Oleispira_sp._MAG_03__testmultiplegenomes.RAST.CDS.1532 or Oleispira_sp._MAG_03__testmultiplegenomes.RAST.CDS.1529 or Oleispira_sp._MAG_03__testmultiplegenomes.RAST.CDS.1530

112. ZN2t4
   Zn2+ [cytosol_0] + H+ [extracellular_0] + K+ [extracellular_0] <-> Zn2+ [extracellular_0] + H+ [cytosol_0] + K+ [cytosol_0]
   Genes: Oleispira_sp._MAG_03__testmultiplegenomes.RAST.CDS.2419

113. Mg2 plus importing ATPase, EC 3.6.3.2, 7.2.2.m
   H2O [cytosol_0] + ATP [cytosol_0] + Mg [extracellular_0] -> ADP [cytosol_0] + Phosphate [cytosol_0] + H+ [cytosol_0] + Mg [cytosol_0]
   Genes: unknown gene

114. magnesium transport in/out via permease (no H+), EC 1.A.35.-.-
   Mg [cytosol_0] <-> Mg [extracellular_0]
   Genes: Oleispira_sp._MAG_03__testmultiplegenomes.RAST.CDS.3263